# Carbon fixation pathways in prokaryotes - Geobacter pickeringii
KEGG pathway gpi00720
Organism: Geobacter pickeringii (Prokaryotes > Bacteria > Thermodesulfobacteriota > Geobacter)
Derived from the reference map by orthology, which does not show that the pathway is active here.
Class: Metabolism > Energy metabolism

Carbon fixation is an important pathway for autotrophs living in various environments. Plants and cyanobacteria fix CO2 as organic compounds using solar energy mainly by the reductive pentose phosphate cycle (also called Calvin cycle, Calvin-Benson cycle, or Calvin-Benson-Bassham cycle). There are, at least, five additional carbon fixation pathways known to exist in autotrophic bacteria and archaea, which differ in reducing compounds, energy source, and oxygen sensitivity of enzymes. (i) The reductive citric acid cycle (Arnon-Buchanan cycle) is found in microaerophiles and anaerobes, such as green sulfur bacteria. In one complete turn of this cycle, four molecules of CO2 are fixed by the enzymes that are sensitive to oxygen, resulting in the production of one molecule of oxaloacetate, which is itself an intermediate of the cycle. (ii) The reductive acetyl-CoA pathway (Wood-Ljungdahl pathway) is found in strictly anaerobic bacteria and archaea (Proteobacteria, Planctomycetes, Spirochaetes, and Euryarchaeota), some of which are methane-forming. A bifunctional enzyme, carbon monoxide dehydrogenase/acetyl-CoA synthase, catalyzes the reactions from CO2 to CO and from CO2 to a methyl group, and then to generate acetyl-CoA. (iii) The 3-hydroxypropionate bicycle is found in some green non-sulphur bacteria of the family Chloroflexaceae. In one complete turn of this bicycle, three molecules of bicarbonate are converted into one molecule of pyruvate. In addition, this bicycle provides the secondary benefit of useful intermediates for biosynthesis: acetyl-CoA, glyoxylate, and succinyl-CoA. (iv) The hydroxypropionate-hydroxybutyrate cycle is found in aerobic Crenarchaeota, Acidianus, Metallosphaera, and Sulfolobales. Some of the intermediates and the carboxylation reactions are the same as in the 3-hydroxypropionate bicycle. One complete turn of this cycle generates two molecules of acetyl-CoA, one of which is reutilized in the the cycle and the other is removed for cell material biosynthesis. (v) The dicarboxylate-hydroxybutyrate cycle was named after its intermediates: succinate (a kind of dicarboxylate) and hydroxybutyrate. This cycle has been found only in Ignicoccus hospitals, a strictly anaerobic hyperthermophilic archaea. Recent genome study suggests that this cycle may exist in Desulfurococcales (to which Ignicoccus belongs) and Thermoproteales (a taxon close to the origin of archaea). The first half of the cycle, from acetyl-CoA to succinate-CoA, corresponds to the reductive citric acid cycle and the latter half of the cycle, from succinate-CoA to two molecules of acetyl-CoA, corresponds to the hydroxypropionate-hydroxybutyrate cycle.

## Phosphate acetyltransferase-acetate kinase pathway, acetyl-CoA => acetate (module M00579, complete in this genome)
Step 1: Acetyl-CoA <=> Acetyl phosphate. Acetyl-CoA + Orthophosphate <=> CoA + Acetyl phosphate (R00230, EC 2.3.1.8). Catalysed by phosphate acetyltransferase: GPICK_04505.
Step 2: Acetyl phosphate <=> Acetate. ATP + Acetate <=> ADP + Acetyl phosphate (R00315, EC 2.7.2.1). Catalysed by acetate kinase: GPICK_00460, GPICK_04500.

## Reductive citrate cycle (Arnon-Buchanan cycle) (module M00173, partly present)
Step 1: Acetyl-CoA => Pyruvate. 2 Reduced ferredoxin + Acetyl-CoA + CO2 + 2 H+ <=> 2 Oxidized ferredoxin + Pyruvate + CoA (R01196, EC 1.2.7.1, 1.2.7.11). Catalysed by 2-oxoglutarate/2-oxoacid ferredoxin oxidoreductase subunit alpha: GPICK_01140, GPICK_06305, GPICK_08720; 2-oxoglutarate/2-oxoacid ferredoxin oxidoreductase subunit beta: GPICK_01145, GPICK_06310, GPICK_08715; pyruvate-ferredoxin/flavodoxin oxidoreductase: GPICK_15655. Alternatively: Pyruvate + CoA + Oxidized flavodoxin <=> Acetyl-CoA + CO2 + Reduced flavodoxin (R10866, EC 1.2.8.1). Catalysed by pyruvate-ferredoxin/flavodoxin oxidoreductase: GPICK_15655.
Step 2: Pyruvate => Phosphoenolpyruvate. ATP + Pyruvate + Orthophosphate <=> AMP + Phosphoenolpyruvate + Diphosphate (R00206, EC 2.7.9.1). Catalysed by pyruvate, orthophosphate dikinase: GPICK_13550.
Step 3: Phosphoenolpyruvate => Oxaloacetate. Reaction R00345. No gene is listed for this step.
- Alternative to steps 2-3: Pyruvate => Oxaloacetate. ATP + Pyruvate + HCO3- <=> ADP + Orthophosphate + Oxaloacetate (R00344, EC 6.4.1.1). Catalysed by pyruvate carboxylase: GPICK_11845.
Step 4: Oxaloacetate => (S)-Malate. (S)-Malate + NAD+ <=> Oxaloacetate + NADH + H+ (R00342, EC 1.1.1.37). Catalysed by malate dehydrogenase: GPICK_08730.
Step 5: (S)-Malate <=> Fumarate. (S)-Malate <=> Fumarate + H2O (R01082, EC 4.2.1.2). Catalysed by fumarate hydratase, class I: GPICK_12380; fumarate hydratase, class II: fumC (GPICK_10600).
Step 6: Fumarate <=> Succinate. Quinone + Succinate <=> Hydroquinone + Fumarate (R02164, EC 1.3.5.1). Catalysed by succinate dehydrogenase flavoprotein subunit: sdhA (GPICK_05935); succinate dehydrogenase iron-sulfur subunit: GPICK_05940; succinate dehydrogenase cytochrome b subunit: GPICK_05930.
Step 7: Succinate => Succinyl-CoA. ATP + Succinate + CoA <=> ADP + Orthophosphate + Succinyl-CoA (R00405, EC 6.2.1.5). Catalysed by succinyl-CoA synthetase alpha subunit: GPICK_05080, GPICK_09350; succinyl-CoA synthetase beta subunit: sucC (GPICK_05075), sucC (GPICK_09355).
Step 8: Succinyl-CoA => 2-Oxoglutarate. 2 Reduced ferredoxin + Succinyl-CoA + CO2 + 2 H+ <=> 2 Oxidized ferredoxin + 2-Oxoglutarate + CoA (R01197, EC 1.2.7.11, 1.2.7.3). Catalysed by 2-oxoglutarate/2-oxoacid ferredoxin oxidoreductase subunit alpha: GPICK_01140, GPICK_06305, GPICK_08720; 2-oxoglutarate/2-oxoacid ferredoxin oxidoreductase subunit beta: GPICK_01145, GPICK_06310, GPICK_08715; 2-oxoglutarate ferredoxin oxidoreductase subunit delta: GPICK_06300, GPICK_08725; 2-oxoglutarate ferredoxin oxidoreductase subunit gamma: GPICK_01150, GPICK_06315, GPICK_08710.
Step 9: 2-Oxoglutarate => Isocitrate. Isocitrate + NADP+ <=> 2-Oxoglutarate + CO2 + NADPH + H+ (R00267, EC 1.1.1.42). Catalysed by isocitrate dehydrogenase: GPICK_08735.
Step 10: Isocitrate => cis-Aconitate. Isocitrate <=> cis-Aconitate + H2O (R01900, EC 4.2.1.3). Catalysed by aconitate hydratase 2 / 2-methylisocitrate dehydratase: GPICK_07405; aconitate hydratase A / 2-methylisocitrate dehydratase: GPICK_11525.
Step 11: cis-Aconitate => Citrate. Citrate <=> cis-Aconitate + H2O (R01325, EC 4.2.1.3). Catalysed by aconitate hydratase 2 / 2-methylisocitrate dehydratase: GPICK_07405; aconitate hydratase A / 2-methylisocitrate dehydratase: GPICK_11525.
Step 12: Citrate => (3S)-Citryl-CoA. Reaction R01322. No gene is listed for this step.
Step 13: (3S)-Citryl-CoA => Oxaloacetate + Acetyl-CoA. Reaction R00354. No gene is listed for this step.

## Reductive acetyl-CoA pathway (Wood-Ljungdahl pathway) (module M00377, partly present)
Step 1: CO2 => CO. CO + H2O + 2 Oxidized ferredoxin <=> CO2 + 2 Reduced ferredoxin + 2 H+ (R07157, EC 1.2.7.4). Catalysed by anaerobic carbon-monoxide dehydrogenase iron sulfur subunit: GPICK_09930; anaerobic carbon-monoxide dehydrogenase catalytic subunit: GPICK_01000, GPICK_11385.
Step 2: From the substrate of step 1: CO2 => Formate. Formate + NADP+ <=> CO2 + NADPH + H+ (R00134, EC 1.17.1.10). Catalysed by formate dehydrogenase (NADP+) alpha subunit: GPICK_13835; formate dehydrogenase (NADP+) beta subunit: GPICK_13840.
Step 3: Formate + Tetrahydrofolate => 10-Formyltetrahydrofolate. Reaction R00943. No gene is listed for this step.
Step 4: 10-Formyltetrahydrofolate => 5,10-Methenyltetrahydrofolate. 5,10-Methenyltetrahydrofolate + H2O <=> 10-Formyltetrahydrofolate + H+ (R01655, EC 3.5.4.9). Catalysed by methylenetetrahydrofolate dehydrogenase (NADP+) / methenyltetrahydrofolate cyclohydrolase: GPICK_01650.
Step 5: 5,10-Methenyltetrahydrofolate => 5,10-Methylenetetrahydrofolate. 5,10-Methylenetetrahydrofolate + NADP+ <=> 5,10-Methenyltetrahydrofolate + NADPH (R01220, EC 1.5.1.5). Catalysed by methylenetetrahydrofolate dehydrogenase (NADP+) / methenyltetrahydrofolate cyclohydrolase: GPICK_01650.
Step 6: 5,10-Methylenetetrahydrofolate => 5-Methyltetrahydrofolate. 5-Methyltetrahydrofolate + NAD+ <=> 5,10-Methylenetetrahydrofolate + NADH + H+ (R07168, EC 1.5.1.54). Catalysed by methylenetetrahydrofolate reductase (NADH): GPICK_11925.
Step 7: CO + 5-Methyltetrahydrofolate => Tetrahydrofolate + Acetyl-CoA. Reaction R02289 then R08433 or R10243. No gene is listed for this step.

## Further reactions
- Acetyl-CoA => Malonyl-CoA. ATP + Acetyl-CoA + HCO3- <=> ADP + Orthophosphate + Malonyl-CoA (R00742, EC 6.4.1.2). Catalysed by acetyl-CoA carboxylase, biotin carboxylase subunit: GPICK_05585; acetyl-CoA carboxylase carboxyl transferase subunit alpha: GPICK_10775; acetyl-CoA carboxylase carboxyl transferase subunit beta: GPICK_11755; acetyl-CoA carboxylase biotin carboxyl carrier protein: GPICK_05580.
- (S)-Methylmalonyl-CoA => (R)-Methylmalonyl-CoA. (R)-Methylmalonyl-CoA <=> (S)-Methylmalonyl-CoA (R02765, EC 5.1.99.1). Catalysed by methylmalonyl-CoA/ethylmalonyl-CoA epimerase: GPICK_14935.
- (R)-Methylmalonyl-CoA <=> Succinyl-CoA (R00833, EC 5.4.99.2). Catalysed by methylmalonyl-CoA mutase, N-terminal domain: GPICK_14930; methylmalonyl-CoA mutase, C-terminal domain: GPICK_07805.
- Acetoacetyl-CoA => Acetyl-CoA. 2 Acetyl-CoA <=> CoA + Acetoacetyl-CoA (R00238, EC 2.3.1.9). Catalysed by acetyl-CoA C-acetyltransferase: GPICK_09375, GPICK_16160.

## Modules complete in this genome
- Phosphate acetyltransferase-acetate kinase pathway, acetyl-CoA => acetate (M00579)
